Glycolysis / Gluconeogenesis in Paucibacter sp. KCTC 42545
Subsystem of KBase model GCF_001477625.1, a genome-scale metabolic model of Paucibacter sp. KCTC 42545. It holds 19 reactions and 29 genes.
The model file names no subsystems; reactions are grouped by the subsystem or pathway that their identifiers have in BiGG, VMH, KEGG or MetaCyc, so a group may be only a fragment of its pathway.

1. D-Glyceraldehyde-3-phosphate:NAD+ oxidoreductase(phosphorylating) (rxn00781_c0), EC 1.2.1.12, 1.2.1.59
   NAD + Phosphate + Glyceraldehyde3-phosphate <-> NADH + H+ + 1,3-Bisphospho-D-glycerate  (cytosol)
   Genes: AT984_RS16455

2. ATP:3-phospho-D-glycerate 1-phosphotransferase (rxn01100_c0), EC 2.7.2.3
   ATP + 3-Phosphoglycerate <-> ADP + 1,3-Bisphospho-D-glycerate  (cytosol)
   Genes: AT984_RS00225

3. GTP:oxaloacetate carboxy-lyase (adding GTP;phosphoenolpyruvate-forming) (rxn00305_c0), EC 4.1.1.32
   Oxaloacetate + GTP -> CO2 + GDP + Phosphoenolpyruvate  (cytosol)
   Genes: AT984_RS19835

4. ATP:pyruvate 2-O-phosphotransferase (rxn00148_c0), EC 2.7.1.40
   ATP + Pyruvate <-> ADP + Phosphoenolpyruvate + H+  (cytosol)
   Genes: AT984_RS00245

5. 2-phospho-D-glycerate hydro-lyase (phosphoenolpyruvate-forming) (rxn00459_c0), EC 4.2.1.11
   2-Phospho-D-glycerate <-> H2O + Phosphoenolpyruvate  (cytosol)
   Genes: AT984_RS07425

6. (S)-Lactate:NAD+ oxidoreductase (rxn00499_c0), EC 1.1.1.27
   NAD + L-Lactate <-> NADH + Pyruvate + H+  (cytosol)
   Genes: AT984_RS17325 and AT984_RS05105

7. pyruvate:thiamin diphosphate acetaldehydetransferase (decarboxylating) (rxn00011_c0), EC 1.2.4.1, 2.2.1.6, 4.1.1.1
   Pyruvate + TPP + H+ -> CO2 + 2-Hydroxyethyl-ThPP  (cytosol)
   Genes: (AT984_RS04130 and AT984_RS06570 and AT984_RS04125) or AT984_RS02925

8. 2-(alpha-Hydroxyethyl)thiamine diphosphate:lipoamide (rxn02342_c0), EC 1.2.4.1
   Lipoamide + 2-Hydroxyethyl-ThPP <-> TPP + S-Acetyldihydrolipoamide  (cytosol)
   Genes: AT984_RS02925

9. acetyl-CoA:enzyme N6-(dihydrolipoyl)lysine S-acetyltransferase (rxn01871_c0), EC 2.3.1.12
   Acetyl-CoA + Dihydrolipoamide <-> CoA + S-Acetyldihydrolipoamide  (cytosol)
   Genes: AT984_RS02930

10. D-glyceraldehyde-3-phosphate aldose-ketose-isomerase (rxn00747_c0), EC 5.3.1.1
   Glyceraldehyde3-phosphate <-> Glycerone-phosphate  (cytosol)
   Genes: AT984_RS07645

11. 2-Phospho-D-glycerate 2,3-phosphomutase (rxn01106_c0), EC 5.4.2.1, 5.4.2.11, 5.4.2.12
   2-Phospho-D-glycerate <-> 3-Phosphoglycerate  (cytosol)
   Genes: AT984_RS16095 and AT984_RS01870

12. Ethanol:NAD+ oxidoreductase (rxn00543_c0), EC 1.1.1.1, 1.1.1.71
   NAD + Ethanol <-> NADH + H+ + Acetaldehyde  (cytosol)
   Genes: AT984_RS08415 and AT984_RS02480

13. Acetaldehyde:NAD+ oxidoreductase (rxn00506_c0), EC 1.2.1.3, 1.2.1.5
   H2O + NAD + Acetaldehyde -> NADH + Acetate + 2 H+  (cytosol)
   Genes: AT984_RS07975 and AT984_RS05820 and AT984_RS07330 and AT984_RS07935 and AT984_RS17430

14. Acetate:CoA ligase (AMP-forming) (rxn00175_c0), EC 6.2.1.1
   ATP + CoA + Acetate <-> PPi + AMP + Acetyl-CoA + H+  (cytosol)
   Genes: AT984_RS05505

15. alpha-D-Glucose 1-phosphate 1,6-phosphomutase (rxn00704_c0), EC 5.4.2.2, 5.4.2.5
   Glucose-1-phosphate <-> D-glucose-6-phosphate  (cytosol)
   Genes: AT984_RS06865

16. alpha-D-Glucose 6-phosphate ketol-isomerase (rxn01977_c0), EC 5.1.3.15, 5.3.1.9
   D-glucose-6-phosphate <-> beta-D-Glucose 6-phosphate  (cytosol)
   Genes: AT984_RS14825

17. beta-D-Glucose 6-phosphate ketol-isomerase (rxn02380_c0), EC 5.3.1.9
   beta-D-Glucose 6-phosphate <-> D-fructose-6-phosphate  (cytosol)
   Genes: AT984_RS14825

18. ATP:beta-D-glucose 6-phosphotransferase (rxn01169_c0), EC 2.7.1.1, 2.7.1.2
   ATP + beta-D-Glucose <-> ADP + H+ + beta-D-Glucose 6-phosphate  (cytosol)
   Genes: AT984_RS10380 and AT984_RS10375 and AT984_RS06425

19. D-glucose 1-epimerase (rxn01171_c0), EC 5.1.3.3
   D-Glucose <-> beta-D-Glucose  (cytosol)
   Genes: AT984_RS21190

Genes: AT984_RS02925, AT984_RS00245, AT984_RS16455, AT984_RS07975, AT984_RS05820, AT984_RS07330, AT984_RS07935, AT984_RS17430, AT984_RS19835, AT984_RS14825, AT984_RS17325, AT984_RS05105, AT984_RS07645, AT984_RS02930, AT984_RS10380, AT984_RS10375, AT984_RS06425, AT984_RS00225, AT984_RS16095, AT984_RS01870, AT984_RS08415, AT984_RS02480, AT984_RS04130, AT984_RS06570, AT984_RS04125, AT984_RS07425, AT984_RS05505, AT984_RS06865, AT984_RS21190